AGORA2 Peptostreptococcus anaerobius 653 L: Glycerophospholipid metabolism (part 1 of 2)
Organism: Peptostreptococcus anaerobius 653 L
167 reactions and 26 genes.
Reactions are grouped by the subsystem they have in other AGORA2 strains.

1. CDPcholine:1-alkenyl-2-acylglycerol cholinephosphotransferase (AAGCPT)
   1-Alkenyl-2-acylglycerol + CDPcholine ⇌ Choline plasmalogen + CMP + H+  (cytoplasm)
   Genes: cobS [WP_004167216.1]

2. 14-methyl-hexa-decanoyl-ACP[acyl-carrier-protein] transferase (AIHPDCOATA), EC 2.3.1.180
   14-methyl-hexa-decanoyl-ACP + CoA ⇌ acyl carrier protein + fa12coa,Anteiso-C17:0 CoA Anteisoheptadecanoyl-CoA  (cytoplasm)
   Genes: HMPREF0631_RS07000

3. 2-methylbutanoyl-CoA[acyl-carrier-protein] transferase (2MBCOATA), EC 2.3.1.180
   2-methylbutanoyl-CoA(4-) + acyl carrier protein ⇌ 2-methylbutanoyl-ACP,2-methylbutyryl-ACP + CoA  (cytoplasm)
   Genes: HMPREF0631_RS07000

4. 12-methyl-tetra-decanoyl-ACP[acyl-carrier-protein] transferase (AIPDCOATA), EC 2.3.1.180
   12-methyl-tetra-decanoyl-ACP + CoA ⇌ acyl carrier protein + fa4coa,Anteiso-C15:0 CoA Anteisopentadecanoyl-CoA  (cytoplasm)
   Genes: HMPREF0631_RS07000

5. 2-methylpropionyl-CoA[acyl-carrier-protein] transferase (IBCOATA), EC 2.3.1.180
   acyl carrier protein + isobutyryl-CoA(4-) ⇌ 2-methylpropionyl-ACP,isobutyryl-ACP + CoA  (cytoplasm)
   Genes: HMPREF0631_RS07000

6. 14-methyl-pentadecanoyl-ACP[acyl-carrier-protein] transferase (IHDCOATA), EC 2.3.1.180
   14-methyl-pentadecanoyl-ACP + CoA ⇌ acyl carrier protein + fa6coa,Iso-C16:0 CoA Isohexadecanoyl-CoA  (cytoplasm)
   Genes: HMPREF0631_RS07000

7. 15-methyl-hexa-decanoyl-ACP[acyl-carrier-protein] transferase (IHPDCOATA), EC 2.3.1.180
   15-methyl-hexa-decanoyl-ACP + CoA ⇌ acyl carrier protein + fa11coa, Iso-C17:0 CoA Isoheptadecanoyl-CoA  (cytoplasm)
   Genes: HMPREF0631_RS07000

8. 13-methyl-tetra-decanoyl-ACP[acyl-carrier-protein] transferase (IPDCOATA), EC 2.3.1.180
   13-methyl-tetra-decanoyl-ACP + CoA ⇌ acyl carrier protein + fa3coa,Iso-C15:0 CoA Isopentadecanoyl-CoA  (cytoplasm)
   Genes: HMPREF0631_RS07000

9. 12-methyl-tridecanoyl-ACP[acyl-carrier-protein] transferase (ITDCOATA), EC 2.3.1.180
   12-methyl-tridecanoyl-ACP + CoA ⇌ acyl carrier protein + fa1coa,Iso-C14:0 CoA Isotetradecanoyl-CoA  (cytoplasm)
   Genes: HMPREF0631_RS07000

10. 3-methylbutanoyl-CoA[acyl-carrier-protein] transferase (IVCOATA), EC 2.3.1.180
   acyl carrier protein + Isovaleryl-CoA ⇌ 3-methylbutanoyl-ACP,isovaleryl-ACP + CoA  (cytoplasm)
   Genes: HMPREF0631_RS07000

11. hexadecanoyl-ACP[acyl-carrier-protein] transferase (PMTCOATA), EC 2.3.1.180
   CoA + Palmitoyl-ACP (n-C16:0ACP) ⇌ acyl carrier protein + Palmitoyl-CoA (n-C16:0CoA)  (cytoplasm)
   Genes: HMPREF0631_RS07000

12. stearyl-ACP[acyl-carrier-protein] transferase (STCOATA), EC 2.3.1.180
   CoA + Octadecanoyl-ACP (n-C18:0ACP) ⇌ acyl carrier protein + Stearoyl-CoA (n-C18:0CoA)  (cytoplasm)
   Genes: HMPREF0631_RS07000

13. tetradecanoyl-ACP[acyl-carrier-protein] transferase (TDCOATA), EC 2.3.1.180
   CoA + Myristoyl-ACP (n-C14:0ACP) ⇌ acyl carrier protein + Tetradecanoyl-CoA (n-C14:0CoA)  (cytoplasm)
   Genes: HMPREF0631_RS07000

14. myristoyl-1-acylglycerol-3-phosphate O-acyltransferase (ACOAAGPAT140), EC 2.3.1.51
   1-tetradecanoyl-sn-glycerol 3-phosphate + Tetradecanoyl-CoA (n-C14:0CoA) → CoA + 1,2-ditetradecanoyl-sn-glycerol 3-phosphate  (cytoplasm)
   Genes: HMPREF0631_RS07935

15. CDP-diacylglycerol synthetase (n-C14:0) (DASYN140), EC 2.7.7.41
   CTP + H+ + 1,2-ditetradecanoyl-sn-glycerol 3-phosphate → CDP-1,2-ditetradecanoylglycerol + Diphosphate  (cytoplasm)
   Genes: HMPREF0631_RS06590 or HMPREF0631_RS06590 [WP_002844069.1]

16. Phosphatidylglycerol synthase (n-C14:0) (PGSA140), EC 2.7.8.5
   CDP-1,2-ditetradecanoylglycerol + Glycerol 3-phosphate → CMP + H+ + Phosphatidylglycerophosphate (ditetradecanoyl, n-C14:0)  (cytoplasm)
   Genes: pgsA [WP_002844516.1] or pgsA [HMPREF0631_RS08460]

17. stearoyl-1-acylglycerol-3-phosphate O-acyltransferase (ACOAAGPAT180), EC 2.3.1.51
   1-octadecanoyl-sn-glycerol 3-phosphate + Stearoyl-CoA (n-C18:0CoA) → CoA + 1,2-dioctadecanoyl-sn-glycerol 3-phosphate  (cytoplasm)
   Genes: HMPREF0631_RS07935

18. CDP-diacylglycerol synthetase (n-C18:0) (DASYN180), EC 2.7.7.41
   CTP + H+ + 1,2-dioctadecanoyl-sn-glycerol 3-phosphate → CDP-1,2-dioctadecanoylglycerol + Diphosphate  (cytoplasm)
   Genes: HMPREF0631_RS06590 [WP_002844069.1] or HMPREF0631_RS06590

19. Phosphatidylglycerol synthase (n-C18:0) (PGSA180), EC 2.7.8.5
   CDP-1,2-dioctadecanoylglycerol + Glycerol 3-phosphate → CMP + H+ + Phosphatidylglycerophosphate (dioctadecanoyl, n-C18:0)  (cytoplasm)
   Genes: pgsA [WP_002844516.1] or pgsA [HMPREF0631_RS08460]

20. phosphatidylglycerol phosphate phosphatase (n-C18:0) (PGPP180), EC 3.1.3.27
   H2O + Phosphatidylglycerophosphate (dioctadecanoyl, n-C18:0) → Phosphatidylglycerol (dioctadecanoyl, n-C18:0) + phosphate  (cytoplasm)

21. stearoyl-cardiolipin synthase (CLPNS180), EC 2.7.8.-
   2 Phosphatidylglycerol (dioctadecanoyl, n-C18:0) ⇌ cardiolipin (tetraoctadecanoyl, n-C18:0) + Glycerol  (cytoplasm)
   Genes: HMPREF0631_RS02545 or cls [HMPREF0631_RS05685]

22. myristoyl-cardiolipin synthase (CLPNS140), EC 2.7.8.-
   2 Phosphatidylglycerol (ditetradecanoyl, n-C14:0) ⇌ cardiolipin (tetratetradecanoyl, n-C14:0) + Glycerol  (cytoplasm)
   Genes: cls [HMPREF0631_RS05685] or HMPREF0631_RS02545

23. palmitoyl-cardiolipin synthase (CLPNS160), EC 2.7.8.-
   2 Phosphatidylglycerol (dihexadecanoyl, n-C16:0) ⇌ cardiolipin (tetrahexadecanoyl, n-C16:0) + Glycerol  (cytoplasm)
   Genes: HMPREF0631_RS02545 or cls [HMPREF0631_RS05685]

24. anteisopentadecanoyl-cardiolipin synthase (CLPNSAI15), EC 2.7.8.-
   2 Phosphatidylglycerol (12-methyl-tetradecanoyl, anteiso-C15) ⇌ cardiolipin (12-methyl-tetradecanoyl, anteiso-C15) + Glycerol  (cytoplasm)
   Genes: HMPREF0631_RS02545 or cls [HMPREF0631_RS05685]

25. anteisoheptadecanoyl-cardiolipin synthase (CLPNSAI17), EC 2.7.8.-
   2 Phosphatidylglycerol (14-methyl-hexadecanoyl, anteiso-C17) ⇌ cardiolipin (14-methyl-hexadecanoyl, anteiso-C17) + Glycerol  (cytoplasm)
   Genes: HMPREF0631_RS02545 or cls [HMPREF0631_RS05685]

26. isotetradecanoyl-cardiolipin synthase (CLPNSI14), EC 2.7.8.-
   2 Phosphatidylglycerol (12-methyltridecanoyl, iso-C14) ⇌ cardiolipin (12-methyl-tridecanoyl, iso-C14) + Glycerol  (cytoplasm)
   Genes: cls [HMPREF0631_RS05685] or HMPREF0631_RS02545

27. isopentadecanoyl-cardiolipin synthase (CLPNSI15), EC 2.7.8.-
   2 Phosphatidylglycerol (13-methyltetradecanoyl, iso-C15) ⇌ cardiolipin (13-methyl-tetradecanoyl, iso-C15) + Glycerol  (cytoplasm)
   Genes: HMPREF0631_RS02545 or cls [HMPREF0631_RS05685]

28. isohexadecanoyl-cardiolipin synthase (CLPNSI16), EC 2.7.8.-
   2 Phosphatidylglycerol (14-methylpentadecanoyl, iso-C16) ⇌ cardiolipin (14-methyl-pentadecanoyl, iso-C16) + Glycerol  (cytoplasm)
   Genes: cls [HMPREF0631_RS05685] or HMPREF0631_RS02545

29. isoheptadecanoyl-cardiolipin synthase (CLPNSI17), EC 2.7.8.-
   2 Phosphatidylglycerol (15-methyl-hexadecanoyl, iso-C17) ⇌ cardiolipin (15-methyl-hexadecanoyl, iso-C17) + Glycerol  (cytoplasm)
   Genes: cls [HMPREF0631_RS05685] or HMPREF0631_RS02545

30. Glycerol dehydrogenase (GLYCDx), EC 1.1.1.6
   Glycerol + NAD+ → glycerone + H+ + NADH  (cytoplasm)
   Genes: HMPREF0631_RS07620 or HMPREF0631_RS07620 [WP_002844251.1] or HMPREF0631_RS07620 or HMPREF0631_RS07620 [WP_002844251.1]

31. dihydroxyacetone kinase (DHAK), EC 2.7.1.29
   ATP + glycerone → ADP + Dihydroxyacetone phosphate + H+  (cytoplasm)
   Genes: HMPREF0631_RS09435

32. Alkaline Phosphatase (ALKP), EC 3.1.3.1
   Dihydroxyacetone phosphate + H2O → glycerone + phosphate  (cytoplasm)
   Genes: HMPREF0631_RS07880 [WP_002844336.1]

33. Glycerol-3-Phosphate Dehydrogenase (NAD) (G3PD1), EC 1.1.1.94
   Glycerol 3-phosphate + NAD+ ⇌ Dihydroxyacetone phosphate + H+ + NADH  (cytoplasm)
   Genes: HMPREF0631_RS04715 or HMPREF0631_RS04715

34. Glycerol Kinase (GLYK), EC 2.7.1.30
   ATP + Glycerol → ADP + Glycerol 3-phosphate + H+  (cytoplasm)
   Genes: glpK [HMPREF0631_RS06545] or glpK [WP_002844018.1]

35. glycerol-3-phosphate acyltransferase (C12:0) (G3PAT120), EC 2.3.1.15
   Dodecanoyl-ACP (n-C12:0ACP) + Glycerol 3-phosphate → 1-acyl-sn-glycerol 3-phosphate(2-) + acyl carrier protein  (cytoplasm)
   Genes: plsX [HMPREF0631_RS00675] and plsY [HMPREF0631_RS04720]

36. 1-tetradecanoyl-sn-glycerol 3-phosphate O-acyltransferase (n-C12:0) (AGPAT120), EC 2.3.1.51
   1-acyl-sn-glycerol 3-phosphate(2-) + Dodecanoyl-ACP (n-C12:0ACP) → acyl carrier protein + 1,2-didodecanoyl-sn-glycerol 3-phosphate  (cytoplasm)
   Genes: HMPREF0631_RS07935

37. CDP-diacylglycerol synthetase (n-C12:0) (DASYN120), EC 2.7.7.41
   CTP + H+ + 1,2-didodecanoyl-sn-glycerol 3-phosphate → CDP-1,2-didodecanoylglycerol + Diphosphate  (cytoplasm)
   Genes: HMPREF0631_RS06590 [WP_002844069.1] or HMPREF0631_RS06590

38. Phosphatidylglycerol synthase (n-C12:0) (PGSA120), EC 2.7.8.5
   CDP-1,2-didodecanoylglycerol + Glycerol 3-phosphate → CMP + H+ + Phosphatidylglycerophosphate (didodecanoyl, n-C12:0)  (cytoplasm)
   Genes: pgsA [HMPREF0631_RS08460] or pgsA [WP_002844516.1]

39. Lysophospholipase L1 (2-acylglycerophosphotidate, n-C12:0) (LPLIPAL1A120), EC 3.1.1.5
   1-acyl-sn-glycerol 3-phosphate(2-) + H2O → laurate + Glycerol 3-phosphate + H+  (cytoplasm)
   Genes: HMPREF0631_RS03600 or HMPREF0631_RS03600 [WP_002843484.1]

40. glycerol-3-phosphate acyltransferase (C14:0) (G3PAT140), EC 2.3.1.15
   Glycerol 3-phosphate + Myristoyl-ACP (n-C14:0ACP) → 1-tetradecanoyl-sn-glycerol 3-phosphate + acyl carrier protein  (cytoplasm)
   Genes: plsX [HMPREF0631_RS00675] and plsY [HMPREF0631_RS04720]

41. 1-tetradecanoyl-sn-glycerol 3-phosphate O-acyltransferase (n-C14:0) (AGPAT140), EC 2.3.1.51
   1-tetradecanoyl-sn-glycerol 3-phosphate + Myristoyl-ACP (n-C14:0ACP) → acyl carrier protein + 1,2-ditetradecanoyl-sn-glycerol 3-phosphate  (cytoplasm)
   Genes: HMPREF0631_RS07935

42. Lysophospholipase L1 (2-acylglycerophosphotidate, n-C14:0) (LPLIPAL1A140), EC 3.1.1.5
   1-tetradecanoyl-sn-glycerol 3-phosphate + H2O → Glycerol 3-phosphate + H+ + tetradecanoate (n-C14:0)  (cytoplasm)
   Genes: HMPREF0631_RS03600 or HMPREF0631_RS03600 [WP_002843484.1]

43. glycerol-3-phosphate acyltransferase (C14:1) (G3PAT141), EC 2.3.1.15
   Glycerol 3-phosphate + cis-tetradec-7-enoyl-[acyl-carrier protein] (n-C14:1) → 1-tetradec-7-enoyl-sn-glycerol 3-phosphate + acyl carrier protein  (cytoplasm)
   Genes: plsX [HMPREF0631_RS00675] and plsY [HMPREF0631_RS04720]

44. 1-tetradec-7-enoyl-sn-glycerol 3-phosphate O-acyltransferase (n-C14:1) (AGPAT141), EC 2.3.1.51
   1-tetradec-7-enoyl-sn-glycerol 3-phosphate + cis-tetradec-7-enoyl-[acyl-carrier protein] (n-C14:1) → acyl carrier protein + 1,2-ditetradec-7-enoyl-sn-glycerol 3-phosphate  (cytoplasm)
   Genes: HMPREF0631_RS07935

45. CDP-diacylglycerol synthetase (n-C14:1) (DASYN141), EC 2.7.7.41
   CTP + H+ + 1,2-ditetradec-7-enoyl-sn-glycerol 3-phosphate → CDP-1,2-ditetradec-7-enoylglycerol + Diphosphate  (cytoplasm)
   Genes: HMPREF0631_RS06590 or HMPREF0631_RS06590 [WP_002844069.1]

46. Phosphatidylglycerol synthase (n-C14:1) (PGSA141), EC 2.7.8.5
   CDP-1,2-ditetradec-7-enoylglycerol + Glycerol 3-phosphate → CMP + H+ + Phosphatidylglycerophosphate (ditetradec-7-enoyl, n-C14:1)  (cytoplasm)
   Genes: pgsA [WP_002844516.1] or pgsA [HMPREF0631_RS08460]

47. Lysophospholipase L1 (2-acylglycerophosphotidate, n-C14:1) (LPLIPAL1A141), EC 3.1.1.5
   1-tetradec-7-enoyl-sn-glycerol 3-phosphate + H2O → Glycerol 3-phosphate + H+ + tetradecenoate (n-C14:1)  (cytoplasm)
   Genes: HMPREF0631_RS03600 [WP_002843484.1] or HMPREF0631_RS03600

48. glycerol-3-phosphate acyltransferase (C16:0) (G3PAT160), EC 2.3.1.15
   Glycerol 3-phosphate + Palmitoyl-ACP (n-C16:0ACP) → 1-hexadecanoyl-sn-glycerol 3-phosphate + acyl carrier protein  (cytoplasm)
   Genes: plsX [HMPREF0631_RS00675] and plsY [HMPREF0631_RS04720]

49. palmitoyl-1-acylglycerol-3-phosphate O-acyltransferase (ACOAAGPAT160), EC 2.3.1.51
   1-hexadecanoyl-sn-glycerol 3-phosphate + Palmitoyl-CoA (n-C16:0CoA) → CoA + 1,2-dihexadecanoyl-sn-glycerol 3-phosphate  (cytoplasm)
   Genes: HMPREF0631_RS07935

50. CDP-diacylglycerol synthetase (n-C16:0) (DASYN160), EC 2.7.7.41
   CTP + H+ + 1,2-dihexadecanoyl-sn-glycerol 3-phosphate → CDP-1,2-dihexadecanoylglycerol + Diphosphate  (cytoplasm)
   Genes: HMPREF0631_RS06590 [WP_002844069.1] or HMPREF0631_RS06590

51. Phosphatidylglycerol synthase (n-C16:0) (PGSA160), EC 2.7.8.5
   CDP-1,2-dihexadecanoylglycerol + Glycerol 3-phosphate → CMP + H+ + Phosphatidylglycerophosphate (dihexadecanoyl, n-C16:0)  (cytoplasm)
   Genes: pgsA [WP_002844516.1] or pgsA [HMPREF0631_RS08460]

52. 1-hexadecanoyl-sn-glycerol 3-phosphate O-acyltransferase (n-C16:0) (AGPAT160), EC 2.3.1.51
   1-hexadecanoyl-sn-glycerol 3-phosphate + Palmitoyl-ACP (n-C16:0ACP) → acyl carrier protein + 1,2-dihexadecanoyl-sn-glycerol 3-phosphate  (cytoplasm)
   Genes: HMPREF0631_RS07935

53. Lysophospholipase L1 (2-acylglycerophosphotidate, n-C16:0) (LPLIPAL1A160), EC 3.1.1.5
   1-hexadecanoyl-sn-glycerol 3-phosphate + H2O → Glycerol 3-phosphate + H+ + Hexadecanoate (n-C16:0)  (cytoplasm)
   Genes: HMPREF0631_RS03600 or HMPREF0631_RS03600 [WP_002843484.1]

54. glycerol-3-phosphate acyltransferase (C16:1) (G3PAT161), EC 2.3.1.15
   Glycerol 3-phosphate + cis-hexadec-9-enoyl-[acyl-carrier protein] (n-C16:1) → 1-hexadec-9-enoyl-sn-glycerol 3-phosphate + acyl carrier protein  (cytoplasm)
   Genes: plsX [HMPREF0631_RS00675] and plsY [HMPREF0631_RS04720]

55. 1-hexadec-7-enoyl-sn-glycerol 3-phosphate O-acyltransferase (n-C16:1) (AGPAT161), EC 2.3.1.51
   1-hexadec-9-enoyl-sn-glycerol 3-phosphate + cis-hexadec-9-enoyl-[acyl-carrier protein] (n-C16:1) → acyl carrier protein + 1,2-dihexadec-9-enoyl-sn-glycerol 3-phosphate  (cytoplasm)
   Genes: HMPREF0631_RS07935

56. CDP-diacylglycerol synthetase (n-C16:1) (DASYN161), EC 2.7.7.41
   CTP + H+ + 1,2-dihexadec-9-enoyl-sn-glycerol 3-phosphate → CDP-1,2-dihexadec-9-enoylglycerol + Diphosphate  (cytoplasm)
   Genes: HMPREF0631_RS06590 [WP_002844069.1] or HMPREF0631_RS06590

57. Phosphatidylglycerol synthase (n-C16:1) (PGSA161), EC 2.7.8.5
   CDP-1,2-dihexadec-9-enoylglycerol + Glycerol 3-phosphate → CMP + H+ + Phosphatidylglycerophosphate (dihexadec-9-enoyl, n-C16:1)  (cytoplasm)
   Genes: pgsA [HMPREF0631_RS08460] or pgsA [WP_002844516.1]

58. Lysophospholipase L1 (2-acylglycerophosphotidate, n-C16:1) (LPLIPAL1A161), EC 3.1.1.5
   1-hexadec-9-enoyl-sn-glycerol 3-phosphate + H2O → Glycerol 3-phosphate + H+ + Hexadecenoate (n-C16:1)  (cytoplasm)
   Genes: HMPREF0631_RS03600 or HMPREF0631_RS03600 [WP_002843484.1]

59. glycerol-3-phosphate acyltransferase (C18:0) (G3PAT180), EC 2.3.1.15
   Glycerol 3-phosphate + Octadecanoyl-ACP (n-C18:0ACP) → 1-octadecanoyl-sn-glycerol 3-phosphate + acyl carrier protein  (cytoplasm)
   Genes: plsY [HMPREF0631_RS04720] and plsX [HMPREF0631_RS00675]

60. 1-octadecanoyl-sn-glycerol 3-phosphate O-acyltransferase (n-C18:0) (AGPAT180), EC 2.3.1.51
   1-octadecanoyl-sn-glycerol 3-phosphate + Octadecanoyl-ACP (n-C18:0ACP) → acyl carrier protein + 1,2-dioctadecanoyl-sn-glycerol 3-phosphate  (cytoplasm)
   Genes: HMPREF0631_RS07935

61. Lysophospholipase L1 (2-acylglycerophosphotidate, n-C18:0) (LPLIPAL1A180), EC 3.1.1.5
   1-octadecanoyl-sn-glycerol 3-phosphate + H2O → Glycerol 3-phosphate + H+ + octadecanoate (n-C18:0)  (cytoplasm)
   Genes: HMPREF0631_RS03600 or HMPREF0631_RS03600 [WP_002843484.1]

62. glycerol-3-phosphate acyltransferase (C18:1) (G3PAT181), EC 2.3.1.15
   Glycerol 3-phosphate + cis-octadec-11-enoyl-[acyl-carrier protein] (n-C18:1) → 1-octadec-11-enoyl-sn-glycerol 3-phosphate + acyl carrier protein  (cytoplasm)
   Genes: plsY [HMPREF0631_RS04720] and plsX [HMPREF0631_RS00675]

63. 1-octadec-7-enoyl-sn-glycerol 3-phosphate O-acyltransferase (n-C18:1) (AGPAT181), EC 2.3.1.51
   1-octadec-11-enoyl-sn-glycerol 3-phosphate + cis-octadec-11-enoyl-[acyl-carrier protein] (n-C18:1) → acyl carrier protein + 1,2-dioctadec-11-enoyl-sn-glycerol 3-phosphate  (cytoplasm)
   Genes: HMPREF0631_RS07935

64. CDP-diacylglycerol synthetase (n-C18:1) (DASYN181), EC 2.7.7.41
   CTP + H+ + 1,2-dioctadec-11-enoyl-sn-glycerol 3-phosphate → CDP-1,2-dioctadec-11-enoylglycerol + Diphosphate  (cytoplasm)
   Genes: HMPREF0631_RS06590 or HMPREF0631_RS06590 [WP_002844069.1]

65. Phosphatidylglycerol synthase (n-C18:1) (PGSA181), EC 2.7.8.5
   CDP-1,2-dioctadec-11-enoylglycerol + Glycerol 3-phosphate → CMP + H+ + Phosphatidylglycerophosphate (dioctadec-11-enoyl, n-C18:1)  (cytoplasm)
   Genes: pgsA [HMPREF0631_RS08460] or pgsA [WP_002844516.1]

66. Lysophospholipase L1 (2-acylglycerophosphotidate, n-C18:1) (LPLIPAL1A181), EC 3.1.1.5
   1-octadec-11-enoyl-sn-glycerol 3-phosphate + H2O → Glycerol 3-phosphate + H+ + octadecenoate (n-C18:1)  (cytoplasm)
   Genes: HMPREF0631_RS03600 or HMPREF0631_RS03600 [WP_002843484.1]

67. anteisopentadecanoyl-glycerol-3-phosphate O-acyltransferase (G3PATAI15), EC 2.3.1.15
   fa4coa,Anteiso-C15:0 CoA Anteisopentadecanoyl-CoA + Glycerol 3-phosphate + H+ → 1-anteisopentadecanoyl-sn-glycerol 3-phosphate (12-methyl-tetradecanoyl, anteiso-C15) + CoA  (cytoplasm)
   Genes: plsX [HMPREF0631_RS00675] and plsY [HMPREF0631_RS04720]

68. anteisopentadecanoyl-1-acylglycerol-3-phosphate O-acyltransferase (ACOAAGPATAI15), EC 2.3.1.51
   1-anteisopentadecanoyl-sn-glycerol 3-phosphate (12-methyl-tetradecanoyl, anteiso-C15) + fa4coa,Anteiso-C15:0 CoA Anteisopentadecanoyl-CoA → CoA + H+ + 1,2-dianteisopentadecanoyl-sn-glycerol 3-phosphate (12-methyl-tetradecanoyl, anteiso-C15)  (cytoplasm)
   Genes: HMPREF0631_RS07935

69. anteisopentadecanoyl-phosphatidate cytidylyltransferase (DASYNAI15), EC 2.7.7.41
   CTP + H+ + 1,2-dianteisopentadecanoyl-sn-glycerol 3-phosphate (12-methyl-tetradecanoyl, anteiso-C15) → CDP-1,2-dianteisopentadecanoylglycerol (12-methyl-tetradecanoyl, anteiso-C15) + Diphosphate  (cytoplasm)
   Genes: HMPREF0631_RS06590 or HMPREF0631_RS06590 [WP_002844069.1]

70. anteisopentadecanoyl-CDPdiacylglycerolsn-glycerol-3-phosphate 3-phosphatidyltransferase (PGSAAI15), EC 2.7.8.5
   CDP-1,2-dianteisopentadecanoylglycerol (12-methyl-tetradecanoyl, anteiso-C15) + Glycerol 3-phosphate → CMP + H+ + Phosphatidylglycerophosphate (12-methyl-tetradecanoyl, anteiso-C15)  (cytoplasm)
   Genes: pgsA [WP_002844516.1] or pgsA [HMPREF0631_RS08460]

71. anteisoheptadecanoyl-glycerol-3-phosphate O-acyltransferase (G3PATAI17), EC 2.3.1.15
   fa12coa,Anteiso-C17:0 CoA Anteisoheptadecanoyl-CoA + Glycerol 3-phosphate → 1-anteisoheptadecanoyl-sn-glycerol 3-phosphate (14-methyl-hexadecanoyl, anteiso-C17) + CoA  (cytoplasm)
   Genes: plsX [HMPREF0631_RS00675] and plsY [HMPREF0631_RS04720]

72. anteisoheptadecanoyl-1-acylglycerol-3-phosphate O-acyltransferase (ACOAAGPATAI17), EC 2.3.1.51
   1-anteisoheptadecanoyl-sn-glycerol 3-phosphate (14-methyl-hexadecanoyl, anteiso-C17) + fa12coa,Anteiso-C17:0 CoA Anteisoheptadecanoyl-CoA → CoA + 1,2-dianteisoheptadecanoyl-sn-glycerol 3-phosphate (14-methyl-hexadecanoyl, anteiso-C17)  (cytoplasm)
   Genes: HMPREF0631_RS07935

73. anteisoheptadecanoyl-phosphatidate cytidylyltransferase (DASYNAI17), EC 2.7.7.41
   CTP + H+ + 1,2-dianteisoheptadecanoyl-sn-glycerol 3-phosphate (14-methyl-hexadecanoyl, anteiso-C17) → CDP-1,2-dianteisoheptadecanoylglycerol (14-methyl-hexadecanoyl, anteiso-C17) + Diphosphate  (cytoplasm)
   Genes: HMPREF0631_RS06590 or HMPREF0631_RS06590 [WP_002844069.1]

74. anteisoheptadecanoyl-CDPdiacylglycerolsn-glycerol-3-phosphate 3-phosphatidyltransferase (PGSAAI17), EC 2.7.8.5
   CDP-1,2-dianteisoheptadecanoylglycerol (14-methyl-hexadecanoyl, anteiso-C17) + Glycerol 3-phosphate → CMP + H+ + Phosphatidylglycerophosphate (14-methyl-hexadecanoyl, anteiso-C17)  (cytoplasm)
   Genes: pgsA [HMPREF0631_RS08460] or pgsA [WP_002844516.1]

75. anteisoheptadecanoyl-Phosphatidylglycerophosphate phosphohydrolase (PGPPAI17), EC 3.1.3.27
   H2O + Phosphatidylglycerophosphate (14-methyl-hexadecanoyl, anteiso-C17) → Phosphatidylglycerol (14-methyl-hexadecanoyl, anteiso-C17) + phosphate  (cytoplasm)

76. anteisoheptadecanoyl-CDPdiacylglycerol-serine O-phosphatidyltransferase (PSSAAI17), EC 2.7.8.8
   CDP-1,2-dianteisoheptadecanoylglycerol (14-methyl-hexadecanoyl, anteiso-C17) + L-serine → CMP + H+ + Phosphatidylserine (14-methyl-hexadecanoyl, anteiso-C17)  (cytoplasm)

77. anteisoheptadecanoyl-phosphatidylserine decarboxylase (PSDAI17), EC 4.1.1.65
   H+ + Phosphatidylserine (14-methyl-hexadecanoyl, anteiso-C17) → CO2 + Phosphatidylethanolamine (14-methyl-hexadecanoyl, anteiso-C17)  (cytoplasm)

78. anteisoheptadecanoyl-phosphatidic acid phosphatase (PAAI17P), EC 3.1.3.4
   H2O + 1,2-dianteisoheptadecanoyl-sn-glycerol 3-phosphate (14-methyl-hexadecanoyl, anteiso-C17) → 1,2-Dianteisoheptadecanoyl-sn-glycerol + phosphate  (cytoplasm)

79. anteisoheptadecanoyl-UDP-glucosyltransferase (monoglucosyl) (AIHDUDPMG)
   1,2-Dianteisoheptadecanoyl-sn-glycerol + UDPglucose ⇌ H+ + Monoglucosyl-1,2 dianteisoheptadecanoylglycerol + UDP  (cytoplasm)
   Genes: HMPREF0631_RS00355

80. anteisoheptadecanoyl-UDP-glucosyltransferase (diglucosyl) (AIHDUPDG)
   Monoglucosyl-1,2 dianteisoheptadecanoylglycerol + UDPglucose ⇌ Diglucosyl-1,2 dianteisoheptadecanoylglycerol + H+ + UDP  (cytoplasm)
   Genes: HMPREF0631_RS00355

81. anteisoheptadecanoyl-Diacylglycerol kinase (IAHDGK), EC 2.7.1.107
   1,2-Dianteisoheptadecanoyl-sn-glycerol + ATP → ADP + H+ + 1,2-dianteisoheptadecanoyl-sn-glycerol 3-phosphate (14-methyl-hexadecanoyl, anteiso-C17)  (cytoplasm)
   Genes: HMPREF0631_RS08380 or HMPREF0631_RS08380 [WP_002844453.1]

82. isotetradecanoyl-glycerol-3-phosphate O-acyltransferase (G3PATI14), EC 2.3.1.15
   Glycerol 3-phosphate + H+ + fa1coa,Iso-C14:0 CoA Isotetradecanoyl-CoA → 1-isotetradecanoyl-sn-glycerol 3-phosphate (12-methyl-tridecanoyl, iso-C14) + CoA  (cytoplasm)
   Genes: plsX [HMPREF0631_RS00675] and plsY [HMPREF0631_RS04720]

83. isotetradecanoyl-1-acylglycerol-3-phosphate O-acyltransferase (ACOAAGPATI14), EC 2.3.1.51
   1-isotetradecanoyl-sn-glycerol 3-phosphate (12-methyl-tridecanoyl, iso-C14) + fa1coa,Iso-C14:0 CoA Isotetradecanoyl-CoA → CoA + H+ + 1,2-diisotetradecanoyl-sn-glycerol 3-phosphate (12-methyl-tridecanoyl, iso-C14)  (cytoplasm)
   Genes: HMPREF0631_RS07935

84. isotetradecanoyl-phosphatidate cytidylyltransferase (DASYNI14), EC 2.7.7.41
   CTP + H+ + 1,2-diisotetradecanoyl-sn-glycerol 3-phosphate (12-methyl-tridecanoyl, iso-C14) → CDP-1,2-diisotetradecanoylglycerol (12-methyl-tridecanoyl, iso-C14) + Diphosphate  (cytoplasm)
   Genes: HMPREF0631_RS06590 or HMPREF0631_RS06590 [WP_002844069.1]

85. isotetradecanoyl-CDPdiacylglycerolsn-glycerol-3-phosphate 3-phosphatidyltransferase (PGSAI14), EC 2.7.8.5
   CDP-1,2-diisotetradecanoylglycerol (12-methyl-tridecanoyl, iso-C14) + Glycerol 3-phosphate → CMP + H+ + Phosphatidylglycerophosphate (12-methyltridecanoyl, iso-C14)  (cytoplasm)
   Genes: pgsA [HMPREF0631_RS08460] or pgsA [WP_002844516.1]